xylan biosynthesis

Organism: Prunus persica
Source: PpersicaCyc enzyme list, placed on PMN pathways by enzyme name (computationally predicted pathway/genome database)

Identifier: PWY-5800
Pathway class: Secondary Cell Wall
Linked pathways: UDP-α-D-xylose -> UDP-α-D-xylose biosynthesis
Evidence in the reference record: experimental
References: PMID 17944810

Summary (from the reference record of this pathway):
Xylans are a major group of hemicellulose present in the plant cell wall especially in the secondary cell wall and considered to be the second most abundant biopolymer in the plant kingdom. They consist of an β-(1- 4) linked D-xylosyl back bone partially substituted on C2 or C3 position with α- linked L-arabinose or acetyl esters or 4-O-methyl D-glucuronate or D-glucuronate. The ratio and type of substitution vary from plant to plant and even between cell types with in the same plant. While the primary cell walls of dicot plants have α-D-glucuronate (GlcA) and/or 4-O-methyl-α-D-glucuronate (4-O-Me-GlcA) residues as at O-2 of one out of every 6 to 12 xylosyl residue, the xylans in primary walls of grasses have abundant α-L-arabinofuranosyl side chains attached through (1-3) and (1-2) linkages and have only a small amount of glucuronosyl side chains[PMID 11469588].

Reactions in order:
1. UDP-α-D-xylose + a (1→4)-β-D-xylan => UDP + a (1→4)-β-D-xylan (EC 2.4.2.24; RXN-9104)
   enzyme: alpha-xylosyltransferase, encoded by Prupe.1G541800, Prupe.1G003500, Prupe.5G027700, Prupe.5G027500, Prupe.1G450500, Prupe.6G230500, Prupe.2G326600, Prupe.6G239800, Prupe.8G182500
2. UDP-α-D-glucuronate + a (1→4)-β-D-xylan => a glucuronoxylan + UDP (EC 2.4.1; RXN-9094)
   no enzyme is linked to this step in the database
3. UDP-β-L-arabinopyranose + a (1→4)-β-D-xylan => an arabinoxylan + UDP (EC 2.4.2; RXN-9093)
   no enzyme is linked to this step in the database
   follows step 1

Genes (9): Prupe.1G541800, Prupe.1G003500, Prupe.5G027700, Prupe.5G027500, Prupe.1G450500, Prupe.6G230500, Prupe.2G326600, Prupe.6G239800, Prupe.8G182500
